Organism: Trochodendron aralioides
Source: MapMan bin assignment (PLAZA 5.0)

Genes assigned to this bin (1):
- TAR624G0592

MapMan bin: Protein biosynthesis > ribosome biogenesis > rRNA biosynthesis > rRNA processing factor (RRP1)
Identifier: 17.1.1.5
Parent bin: Protein biosynthesis > ribosome biogenesis > rRNA biosynthesis
